One subsystem of EMBL GEMs Desulfovibrio alcoholivorans DSM 5433, a genome-scale metabolic model of Desulfovibrio alcoholivorans DSM 5433: 5 reactions and 5 genes.
The model file names no subsystems; reactions are grouped by the subsystem or pathway that their identifiers have in BiGG, VMH, KEGG or MetaCyc, so a group may be only a fragment of its pathway.

1. Malate synthase, EC 2.3.3.9
   Acetyl-CoA + Glyoxylate + H2O -> CoA + H+ + L-Malate  (cytosol)
   Genes: WP_029459298.1

2. Malic enzyme (NAD), EC 1.1.1.39
   L-Malate + NAD+ -> CO2 + NADH + Pyruvate  (cytosol)
   Genes: WP_029457679.1 or WP_029459315.1

3. Malic enzyme (NADP), EC 1.1.1.40
   L-Malate + NADP+ -> CO2 + NADPH + Pyruvate  (cytosol)
   Genes: WP_029457679.1

4. Inorganic diphosphatase, EC 3.6.1.1
   H2O + Diphosphate -> H+ + 2 Phosphate  (cytosol)
   Genes: WP_029457344.1 or WP_029458176.1

5. Inorganic triphosphatase, EC 3.6.1.25
   H2O + Inorganic triphosphate -> H+ + Phosphate + Diphosphate  (cytosol)
   Genes: WP_029457344.1

Subsystem: Anaplerotic Reactions